Organism: Heyndrickxia oleronia. Proteins placed by automatic annotation (unreviewed entries).

Sub-pathway: adenosylcobalamin from cob(II)yrinate a,c-diamide
Step 2 of 7: corrinoid adenosyltransferase (EC 2.5.1.17). Genes: BWZ43_12695 (A0A8E2I7A8)
  2 cob(II)yrinate a,c diamide + reduced [electron-transfer flavoprotein] + 2 ATP = 2 adenosylcob(III)yrinate a,c-diamide + 2 triphosphate + oxidized [electron-transfer flavoprotein] + 3 H(+) [RHEA:11528]
  2 cob(II)alamin + reduced [electron-transfer flavoprotein] + 2 ATP = 2 adenosylcob(III)alamin + 2 triphosphate + oxidized [electron-transfer flavoprotein] + 3 H(+) [RHEA:28671]
Step 2 of 7: corrinoid adenosyltransferase (EC 2.5.1.17). Genes: BWZ43_14120 (A0A8E2I820)
  2 cob(II)alamin + reduced [electron-transfer flavoprotein] + 2 ATP = 2 adenosylcob(III)alamin + 2 triphosphate + oxidized [electron-transfer flavoprotein] + 3 H(+) [RHEA:28671]
  2 cob(II)yrinate a,c diamide + reduced [electron-transfer flavoprotein] + 2 ATP = 2 adenosylcob(III)yrinate a,c-diamide + 2 triphosphate + oxidized [electron-transfer flavoprotein] + 3 H(+) [RHEA:11528]
Step 5 of 7: adenosylcobinamide-phosphate guanylyltransferase (EC 2.7.7.62); adenosylcobinamide kinase (EC 2.7.1.156). Genes: BWZ43_14095 (A0A8E2IA77)
  adenosylcob(III)inamide phosphate + GTP + H(+) = adenosylcob(III)inamide-GDP + diphosphate [RHEA:22712]
  adenosylcob(III)inamide + GTP = adenosylcob(III)inamide phosphate + GDP + H(+) [RHEA:15765]
  adenosylcob(III)inamide + ATP = adenosylcob(III)inamide phosphate + ADP + H(+) [RHEA:15769]
Step 5 of 7: adenosylcobinamide-phosphate guanylyltransferase (EC 2.7.7.62); adenosylcobinamide kinase (EC 2.7.1.156). Genes: BWZ43_14075 (A0A8E2I6R9)
  adenosylcob(III)inamide phosphate + GTP + H(+) = adenosylcob(III)inamide-GDP + diphosphate [RHEA:22712]
  adenosylcob(III)inamide + ATP = adenosylcob(III)inamide phosphate + ADP + H(+) [RHEA:15769]
  adenosylcob(III)inamide + GTP = adenosylcob(III)inamide phosphate + GDP + H(+) [RHEA:15765]
Step 7 of 7: adenosylcobinamide-GDP ribazoletransferase (EC 2.7.8.26). Genes: cobS (BWZ43_14085, A0A8E2IA85)
  alpha-ribazole + adenosylcob(III)inamide-GDP = adenosylcob(III)alamin + GMP + H(+) [RHEA:16049]
  alpha-ribazole 5'-phosphate + adenosylcob(III)inamide-GDP = adenosylcob(III)alamin 5'-phosphate + GMP + H(+) [RHEA:23560]

Not placed at a step:
Member: threonine-phosphate decarboxylase (EC 4.1.1.81). Genes: BWZ43_14100 (A0A8E2I6S0)
  O-phospho-L-threonine + H(+) = (R)-1-aminopropan-2-yl phosphate + CO2 [RHEA:11492]
Other members. Genes: cobQ (BWZ43_14090, A0A8E2I6S9), cobD (BWZ43_14105, A0A8E2I847)

Pathway: adenosylcobalamin biosynthesis (cofactor biosynthesis) in Heyndrickxia oleronia.
